Cyanoamino acid metabolism - Rossellomorea vietnamensis
KEGG pathway bvq00460
Organism: Rossellomorea vietnamensis (Prokaryotes > Bacteria > Bacilli > Rossellomorea)
The steps and any description are KEGG's general ones. This genome's genes are matched to them by orthology.
Class: Metabolism > Metabolism of other amino acids

[Reactions]
  L-Asparagine => L-Aspartate. L-Asparagine + H2O <=> L-Aspartate + Ammonia (R00485, EC 3.5.1.1). Catalysed by L-asparaginase: FHE72_14105.
  Dhurrin => (S)-4-Hydroxymandelonitrile. Dhurrin + H2O <=> (S)-4-Hydroxymandelonitrile + beta-D-Glucose (R10035, EC 3.2.1.21). Catalysed by beta-glucosidase: FHE72_02920.
  Glycine <=> L-Serine. 5,10-Methylenetetrahydrofolate + Glycine + H2O <=> Tetrahydrofolate + L-Serine (R00945, EC 2.1.2.1). Catalysed by glycine hydroxymethyltransferase: FHE72_22405.
  Prunasin => Mandelonitrile. Prunasin + H2O <=> Mandelonitrile + D-Glucose (R02558, EC 3.2.1.21). Catalysed by beta-glucosidase: FHE72_02920.
  Amygdalin => Prunasin. Prunasin + D-Glucose <=> Amygdalin + H2O (R02985, EC 3.2.1.21). Catalysed by beta-glucosidase: FHE72_02920.
  Lotaustralin => (2R)-2-Hydroxy-2-methylbutanenitrile. Lotaustralin + H2O <=> (2R)-2-Hydroxy-2-methylbutanenitrile + beta-D-Glucose (R10039, EC 3.2.1.21). Catalysed by beta-glucosidase: FHE72_02920.
  Linamarin => Acetone cyanohydrin. Linamarin + H2O <=> Acetone cyanohydrin + beta-D-Glucose (R10040, EC 3.2.1.21). Catalysed by beta-glucosidase: FHE72_02920.
